Lipopolysaccharide biosynthesis in Paralysiella testudinis

Class: Bacterial outer membrane biogenesis. Proteins placed by automatic annotation (unreviewed entries).

Member: 3-deoxy-8-phosphooctulonate synthase (EC 2.5.1.55). Genes: kdsA (JQU52_08155, A0A892ZK67)
  D-arabinose 5-phosphate + phosphoenolpyruvate + H2O = 3-deoxy-alpha-D-manno-2-octulosonate-8-phosphate + phosphate [RHEA:14053]
